Homologous recombination - Serratia surfactantfaciens
KEGG pathway ssur03440
Organism: Serratia surfactantfaciens (Prokaryotes > Bacteria > Enterobacteria > Serratia)
Genes are placed on KEGG's reference pathway by orthology. The organism may not use every step.
Only part of this genome's gene assignments is listed here.
Class: Genetic Information Processing > Replication and repair

## Genes
ATE40_023140: DNA polymerase III subunit chi [K02339; EC 2.7.7.7]
ATE40_013060: DNA polymerase II [K02345; EC 2.7.7.7]
ATE40_001675: ATP-dependent dsDNA exonuclease [K03546]
ATE40_001680: exonuclease subunit SbcD [K03547]
ATE40_017290: hypothetical protein [K03550]
ATE40_015465: DNA repair protein RecO [K03584]
ATE40_021675: DNA helicase II [K03657; EC 5.6.2.4]
ATE40_002060: prephenate dehydrogenase [K04067]
